Pathway: Glycosphingolipid biosynthesis - globo and isoglobo series - Cricetulus griseus (Chinese hamster)
KEGG pathway cge00603
Organism: Cricetulus griseus (Chinese hamster) (Eukaryotes > Animals > Mammals > Rodents)
Projected from a reference pathway through KEGG orthologs, so not all of it need apply to this organism.
Class: Metabolism > Glycan biosynthesis and metabolism

## Glycosphingolipid biosynthesis, globo-series, LacCer => Gb4Cer (module M00068, complete in this genome)
Step 1: Lactosylceramide => Globotriaosylceramide. UDP-D-galactose + Lactosylceramide <=> UDP + Globotriaosylceramide (R05960, EC 2.4.1.228). Catalysed by lactosylceramide 4-alpha-galactosyltransferase: A4galt (100770462).
Step 2: Globotriaosylceramide => Globoside. UDP-N-acetyl-D-galactosamine + Globotriaosylceramide <=> UDP + Globoside (R05962, EC 2.4.1.79). Catalysed by galactosylgalactosylglucosylceramide beta-D-acetylgalactosaminyltransferase: B3galnt1 (100756438).

## Further reactions
Lactosylceramide => iGb3-Cer. UDP-D-galactose + Lactosylceramide <=> UDP + iGb3-Cer (R11320, EC 2.4.1.87). Catalysed by alpha-1,3-galactosyltransferase 2: A3galt2 (100774283).
iGb3-Cer => iGb4-Cer. UDP-N-acetyl-D-galactosamine + iGb3-Cer <=> UDP + iGb4-Cer (R11321, EC 2.4.1.79). Catalysed by galactosylgalactosylglucosylceramide beta-D-acetylgalactosaminyltransferase: B3galnt1.
iGb4-Cer => (Gal)2 (GalNAc)2 (Glc)1 (Cer)1. UDP-N-acetyl-D-galactosamine + iGb4-Cer <=> UDP + G02977 (R11322, EC 2.4.1.88). Catalysed by globoside alpha-N-acetylgalactosaminyltransferase: Gbgt1 (100771256).
Globotriaosylceramide => Lactosylceramide. H2O + Globotriaosylceramide <=> D-Galactose + Lactosylceramide (R05961, EC 3.2.1.22). Catalysed by alpha-galactosidase: Gla (100752709).
Globoside => Globotriaosylceramide. H2O + Globoside <=> N-Acetyl-D-galactosamine + Globotriaosylceramide (R05963, EC 3.2.1.52). Catalysed by hexosaminidase: Hexa (100750552), 100756663, 100756951, 100766960.
Globoside => Galactosylgloboside. UDP-D-galactose + Globoside <=> UDP + Galactosylgloboside (R05964, EC 2.4.1.-). Catalysed by beta-1,3-galactosyltransferase 5: B3galt5 (100755714).
(Gal)4 (GalNAc)1 (Glc)1 (GlcNAc)1 (Cer)1 => (Gal)4 (GalNAc)1 (Glc)1 (GlcNAc)1 (LFuc)1 (Cer)1. GDP-L-fucose + G00103 <=> GDP + G00104 (R05904, EC 2.4.1.152). Catalysed by 4-galactosyl-N-acetylglucosaminide 3-alpha-L-fucosyltransferase: Fut9 (100689036).
Galactosylgloboside => Monosialylgalactosylgloboside. CMP-N-acetylneuraminate + Galactosylgloboside <=> CMP + Monosialylgalactosylgloboside (R05967, EC 2.4.3.2). Catalysed by beta-galactoside alpha-2,3-sialyltransferase (sialyltransferase 4A): 113830645; beta-galactoside alpha-2,3-sialyltransferase (sialyltransferase 4B): St3gal2 (100767717).
Monosialylgalactosylgloboside => V3(NeuAc)2-Gb5Cer. Monosialylgalactosylgloboside + CMP-N-acetylneuraminate <=> V3(NeuAc)2-Gb5Cer + CMP (R13175, EC 2.4.3.8). Catalysed by alpha-N-acetylneuraminate alpha-2,8-sialyltransferase (sialyltransferase 8A): St8sia1 (100768920).
Galactosylgloboside => Globo-H. GDP-L-fucose + Galactosylgloboside <=> GDP + Globo-H (R05968, EC 2.4.1.69). Catalysed by galactoside 2-L-fucosyltransferase 1/2: Fut2 (100751185), Fut1 (100757047), 113836307.
Globo-H => Globo-A. Globo-H + UDP-N-acetyl-D-galactosamine <=> Globo-A + UDP (R13171, EC 2.4.1.40). Catalysed by histo-blood group ABO system transferase: 100754666, 100757742, 100758032, Abo (100772592).
Globo-H => Globo-B. Globo-H + UDP-D-galactose <=> Globo-B + UDP (R13172, EC 2.4.1.37). Catalysed by histo-blood group ABO system transferase: 100754666, 100757742, 100758032, Abo.
Globoside => Forssman antigen. UDP-N-acetyl-D-galactosamine + Globoside <=> UDP + Forssman antigen (R05965, EC 2.4.1.88). Catalysed by globoside alpha-N-acetylgalactosaminyltransferase: Gbgt1.
Forssman antigen => Globoside. H2O + Forssman antigen <=> N-Acetyl-D-galactosamine + Globoside (R05966, EC 3.2.1.49). Catalysed by alpha-N-acetylgalactosaminidase: Naga (100751670).
Globoside => IV4-alpha-Gal-Gb4Cer. UDP-D-galactose + Globoside <=> UDP + IV4-alpha-Gal-Gb4Cer (R11376, EC 2.4.1.228). Catalysed by lactosylceramide 4-alpha-galactosyltransferase: A4galt.
IV4-alpha-Gal-Gb4Cer => NORint. UDP-N-acetyl-D-galactosamine + IV4-alpha-Gal-Gb4Cer <=> UDP + NORint (R11379, EC 2.4.1.79). Catalysed by galactosylgalactosylglucosylceramide beta-D-acetylgalactosaminyltransferase: B3galnt1.
NORint => NOR2 antigen. UDP-D-galactose + NORint <=> UDP + NOR2 antigen (R11377, EC 2.4.1.228). Catalysed by lactosylceramide 4-alpha-galactosyltransferase: A4galt.

## Modules complete in this genome
Glycosphingolipid biosynthesis, globo-series, LacCer => Gb4Cer (M00068)
